Grk5
Organism: Rattus norvegicus (translated from human by orthology)
Evidence: text mining, prediction, high-throughput screens or automatic expansion of pathway diagrams; not curated as such by hand
Identifier: Q62833
Protein name: G protein-coupled receptor kinase 5

Text-mined or predicted regulation:
Phosphorylation at Ser484 by A6HJQ8 [PhosphoNetworks]; Mast1 [PhosphoNetworks]
Phosphorylation at Thr485 by Prkcb [KEA; PMID 17570479]